Methane metabolism - Aquihabitans daechungensis
KEGG pathway adae00680
Organism: Aquihabitans daechungensis (Prokaryotes > Bacteria > Actinomycetota > Aquihabitans)
Derived from the reference map by orthology, which does not show that the pathway is active here.
Only part of this genome's gene assignments is listed here.
Class: Metabolism > Energy metabolism

Serine biosynthesis, glycerate-3P => serine (module M00020, partly present)
(1) 3-Phospho-D-glycerate => 3-Phosphonooxypyruvate. Reaction R01513.
(2) 3-Phosphonooxypyruvate => O-Phospho-L-serine. O-Phospho-L-serine + 2-Oxoglutarate <=> 3-Phosphonooxypyruvate + L-Glutamate (R04173, EC 2.6.1.52). Catalysed by phosphoserine aminotransferase: serC (ACE2AJ_16520).
(3) O-Phospho-L-serine => L-Serine. O-Phospho-L-serine + H2O <=> L-Serine + Orthophosphate (R00582, EC 3.1.3.3). Catalysed by phosphoserine / homoserine phosphotransferase: thrH (ACE2AJ_16090).

Further reactions
  Glycine => L-Serine. 5,10-Methylenetetrahydrofolate + Glycine + H2O <=> Tetrahydrofolate + L-Serine (R00945, EC 2.1.2.1). Catalysed by glycine hydroxymethyltransferase: glyA (ACE2AJ_16155).
  2-Phospho-D-glycerate <=> Phosphoenolpyruvate. 2-Phospho-D-glycerate <=> Phosphoenolpyruvate + H2O (R00658, EC 4.2.1.11). Catalysed by enolase 1/2/3: eno (ACE2AJ_05835).
  L-Malyl-CoA => Glyoxylate. L-Malyl-CoA <=> Acetyl-CoA + Glyoxylate (R00473, EC 4.1.3.24). Catalysed by malyl-CoA/(S)-citramalyl-CoA lyase: ACE2AJ_02805.
  5-Amino-6-(1-D-ribitylamino)uracil => 5-Amino-5-(4-hydroxybenzyl)-6-(D-ribitylimino)-5,6-dihydrouracil. 5-Amino-6-(1-D-ribitylamino)uracil + L-Tyrosine + S-Adenosyl-L-methionine <=> 5-Amino-5-(4-hydroxybenzyl)-6-(D-ribitylimino)-5,6-dihydrouracil + Iminoglycine + L-Methionine + 5'-Deoxyadenosine (R12161, EC 2.5.1.147). Catalysed by FO synthase: cofG (ACE2AJ_01370).
  5-Amino-5-(4-hydroxybenzyl)-6-(D-ribitylimino)-5,6-dihydrouracil => 7,8-Didemethyl-8-hydroxy-5-deazariboflavin. 5-Amino-5-(4-hydroxybenzyl)-6-(D-ribitylimino)-5,6-dihydrouracil + S-Adenosyl-L-methionine <=> 7,8-Didemethyl-8-hydroxy-5-deazariboflavin + Ammonia + L-Methionine + 5'-Deoxyadenosine (R12162, EC 4.3.1.32). Catalysed by FO synthase: cofG.
  (2S)-Lactyl-2-diphospho-5'-guanosine + 7,8-Didemethyl-8-hydroxy-5-deazariboflavin => Coenzyme F420-0. 7,8-Didemethyl-8-hydroxy-5-deazariboflavin + (2S)-Lactyl-2-diphospho-5'-guanosine <=> Coenzyme F420-0 + GMP (R09398, EC 2.7.8.28). Catalysed by LPPG:FO 2-phospho-L-lactate transferase: cofD (ACE2AJ_04230).
  D-Fructose 1,6-bisphosphate => D-Fructose 6-phosphate. D-Fructose 1,6-bisphosphate + H2O <=> D-Fructose 6-phosphate + Orthophosphate (R00762, EC 3.1.3.11). Catalysed by fructose-1,6-bisphosphatase II: glpX (ACE2AJ_16230).
  L-Serine => 5,10-Methylenetetrahydromethanopterin. L-Serine + 5,6,7,8-Tetrahydromethanopterin <=> 5,10-Methylenetetrahydromethanopterin + Glycine + H2O (R09099, EC 2.1.2.1). Catalysed by glycine hydroxymethyltransferase: glyA.
  Enolpyruvoyl-2-diphospho-5'-guanosine + 7,8-Didemethyl-8-hydroxy-5-deazariboflavin => Dehydro coenzyme F420-0. Enolpyruvoyl-2-diphospho-5'-guanosine + 7,8-Didemethyl-8-hydroxy-5-deazariboflavin <=> GMP + Dehydro coenzyme F420-0 (R12648, EC 2.7.8.28). Catalysed by LPPG:FO 2-phospho-L-lactate transferase: cofD.
